Organism: Duganella dendranthematis AF9R3, genome GCF_012849375.1 (Betaproteobacteria); 17 of 23 orthologous groups of one pathway present.

- AroG1, 3-deoxy-D-arabino-heptulosonate 7-phosphate (DAHP) synthase (COG0722; EC 2.5.1.54): HH213_RS06150 (WP_110845082.1, 352 aa), HH213_RS17640 (WP_110847065.1, 359 aa)
  D-erythrose 4-phosphate + phosphoenolpyruvate + H2O = 7-phospho-2-dehydro-3-deoxy-D-arabino-heptonate + phosphate
- AroB, 3-dehydroquinate synthetase (COG0337; EC 4.2.3.4): HH213_RS13460 (WP_169112545.1, 547 aa)
  7-phospho-2-dehydro-3-deoxy-D-arabino-heptonate = 3-dehydroquinate + phosphate
- AroQ, 3-dehydroquinate dehydratase (COG0757; EC 4.2.1.10): HH213_RS06705 (WP_161055953.1, 145 aa)
  3-dehydroquinate = 3-dehydroshikimate + H2O
- AroE, Shikimate 5-dehydrogenase (COG0169; EC 1.1.1.25): HH213_RS06660 (WP_169111608.1, 272 aa)
  shikimate + NADP(+) = 3-dehydroshikimate + NADPH + H(+)
- AroK, Shikimate kinase (COG0703; EC 2.7.1.71): HH213_RS13460 (WP_169112545.1, 547 aa)
  shikimate + ATP = 3-phosphoshikimate + ADP + H(+)
- AroA, 5-enolpyruvylshikimate-3-phosphate synthase (COG0128; EC 2.5.1.19): HH213_RS19025 (WP_169113269.1, 437 aa)
  3-phosphoshikimate + phosphoenolpyruvate = 5-O-(1-carboxyvinyl)-3-phosphoshikimate + phosphate
- AroC, Chorismate synthase (COG0082; EC 4.2.3.5): HH213_RS24660 (WP_110847721.1, 365 aa)
  5-O-(1-carboxyvinyl)-3-phosphoshikimate = chorismate + phosphate
- PheA, Chorismate mutase (COG1605; EC 5.4.99.5): HH213_RS19010 (WP_169113267.1, 357 aa)
  chorismate = prephenate
- PheA2, Prephenate dehydratase (COG0077; EC 4.2.1.51): HH213_RS19010 (WP_169113267.1, 357 aa)
  prephenate + H(+) = 3-phenylpyruvate + CO2 + H2O
- TyrA, Prephenate dehydrogenase (COG0287; EC 1.3.1.12): HH213_RS19020 (WP_174864418.1, 304 aa)
  prephenate + NAD(+) = 3-(4-hydroxyphenyl)pyruvate + CO2 + NADH
- TrpE, Anthranilate/para-aminobenzoate synthases component I (COG0147): HH213_RS11480 (WP_169112334.1, 624 aa), HH213_RS14645 (WP_110846630.1, 498 aa)
- PabA, Anthranilate/para-aminobenzoate synthase component II (glutamine amidotransferase) (COG0512): HH213_RS14640 (WP_110846629.1, 187 aa)
- TrpD, Anthranilate phosphoribosyltransferase glycosyltransferase domain (COG0547; EC 2.4.2.18): HH213_RS06145 (WP_169111450.1, 329 aa), HH213_RS14635 (WP_169112703.1, 345 aa)
  N-(5-phospho-beta-D-ribosyl)anthranilate + diphosphate = 5-phospho-alpha-D-ribose 1-diphosphate + anthranilate
- TrpF, Phosphoribosylanthranilate isomerase (COG0135; EC 5.3.1.24): HH213_RS03185 (WP_169110711.1, 223 aa)
  N-(5-phospho-beta-D-ribosyl)anthranilate = 1-(2-carboxyphenylamino)-1-deoxy-D-ribulose 5-phosphate
- TrpC, Indole-3-glycerol phosphate synthase (COG0134; EC 4.1.1.48): HH213_RS14625 (WP_169112701.1, 268 aa)
  1-(2-carboxyphenylamino)-1-deoxy-D-ribulose 5-phosphate + H(+) = (1S,2R)-1-C-(indol-3-yl)glycerol 3-phosphate + CO2 + H2O
- TrpA, Tryptophan synthase alpha chain (COG0159; EC 4.2.1.20): HH213_RS03175 (WP_169110709.1, 265 aa)
  (1S,2R)-1-C-(indol-3-yl)glycerol 3-phosphate + L-serine = D-glyceraldehyde 3-phosphate + L-tryptophan + H2O
- TrpB, Tryptophan synthase beta chain (COG0133; EC 4.2.1.20): HH213_RS03180 (WP_110844540.1, 410 aa)
  (1S,2R)-1-C-(indol-3-yl)glycerol 3-phosphate + L-serine = D-glyceraldehyde 3-phosphate + L-tryptophan + H2O
Not found in this genome: AroGA (COG2876), AroG2 (COG3200), AroD (COG0710), AroK2 (COG1685), AroH (COG4401), TrpB2 (COG1350)

Pathway or system: Aromatic amino acid biosynthesis.
